# Protein translocation > endoplasmic reticulum > GET post-translational insertion system > GET4-GET5 scaffold subcomplex > component SGT2

Organism: Secale cereale
Source: MapMan bin assignment (PLAZA 5.0)

Genes assigned to this bin (1):
- GWHGASIY004854

Identifier: 23.3.2.3.2
Parent bin: Protein translocation > endoplasmic reticulum > GET post-translational insertion system > GET4-GET5 scaffold subcomplex
